Chorismate biosynthesis in Saccharothrix saharensis

Class: Metabolic intermediate biosynthesis. Proteins placed by automatic annotation (unreviewed entries).

Sub-pathway: chorismate from D-erythrose 4-phosphate and phosphoenolpyruvate
Step 1 of 7: 3-deoxy-7-phosphoheptulonate synthase (EC 2.5.1.54). Genes: FHX81_0059 (A0A543J4T1), FHX81_0702 (A0A543J6I1), FHX81_0915 (A0A543J729), FHX81_2192 (A0A543JAM1), FHX81_2651 (A0A543JBV7), FHX81_7667 (A0A543JQZ7)
  D-erythrose 4-phosphate + phosphoenolpyruvate + H2O = 7-phospho-2-dehydro-3-deoxy-D-arabino-heptonate + phosphate [RHEA:14717]
Step 2 of 7: 3-dehydroquinate synthase (EC 4.2.3.4). Genes: aroB (FHX81_6608, A0A543JN11)
  7-phospho-2-dehydro-3-deoxy-D-arabino-heptonate = 3-dehydroquinate + phosphate [RHEA:21968]
Step 3 of 7: 3-dehydroquinate dehydratase (EC 4.2.1.10). Genes: aroD (FHX81_6029, A0A543JLB7)
  3-dehydroquinate = 3-dehydroshikimate + H2O [RHEA:21096]
Step 5 of 7: shikimate kinase (EC 2.7.1.71). Genes: aroK (FHX81_6606, A0A543JMT5)
  shikimate + ATP = 3-phosphoshikimate + ADP + H(+) [RHEA:13121]
Step 6 of 7: 3-phosphoshikimate 1-carboxyvinyltransferase (EC 2.5.1.19). Genes: aroA (FHX81_1702, A0A543J985), aroA (FHX81_5243, A0A543JIZ0)
  3-phosphoshikimate + phosphoenolpyruvate = 5-O-(1-carboxyvinyl)-3-phosphoshikimate + phosphate [RHEA:21256]
Step 7 of 7: chorismate synthase (EC 4.2.3.5). Genes: aroC (FHX81_6605, A0A543JN04)
  5-O-(1-carboxyvinyl)-3-phosphoshikimate = chorismate + phosphate [RHEA:21020]
